Path2Models BMID000000141866: Arginine and proline metabolism
Organism: Pyrobaculum sp. 1860
27 reactions and 20 genes.
The model assigns no subsystems; reactions are grouped by the KEGG pathway of their KEGG reaction, so a group may be only a fragment of its pathway. Arrows are two-way because the pipeline did not curate directions.

- L-argininium(1+) + fumarate(2-) <-> (N(omega)-L-arginino)succinate(1-) in the intracellular. 2-(Nomega-L-arginino)succinate arginine-lyase (fumarate-forming) (EC 4.3.2.1), encoded by P186_RS07630 [P186_1628]. KEGG R01086.
- H(+) + diphosphate(3-) + AMP + (N(omega)-L-arginino)succinate(1-) <-> L-citrulline zwitterion + ATP + L-aspartate(1-) in the intracellular. L-Citrulline:L-aspartate ligase (AMP-forming) (EC 6.3.4.5), encoded by P186_RS07635 [P186_1630]. KEGG R01954.
- H(+) + L-citrulline zwitterion + phosphate <-> L-ornithinium(1+) + carbamoyl phosphate(2-) in the intracellular. Carbamoyl-phosphate:L-ornithine carbamoyltransferase (EC 2.1.3.3), encoded by argF [P186_0224]. KEGG R01398.
- L-ornithinium(1+) <-> L-proline + NH4(+) in the intracellular. L-ornithine ammonia-lyase (cyclizing; L-proline-forming) (EC 4.3.1.12), encoded by P186_RS05380 [P186_1169]. KEGG R00671.
- 2 H(+) + carbamoyl phosphate(2-) + ADP <-> CO(2) + NH4(+) + ATP in the intracellular. ATP:carbamate phosphotransferase (EC 2.7.2.2), encoded by P186_RS13345 [P186_2850]. KEGG R00150.
- H(+) + S-adenosyl-L-methionine <-> CO(2) + S-adenosylmethioninaminium in the intracellular. S-adenosyl-L-methionine carboxy-lyase [(5-deoxy-5-adenosyl)(3-aminopropyl)methylsulfonium-forming] (EC 4.1.1.50), encoded by speD [P186_0075] or speD [P186_2756]. KEGG R00178.
- H(+) + spermidine(3+) + 5'-S-methyl-5'-thioadenosine <-> putrescine + S-adenosylmethioninaminium in the intracellular. S-adenosylmethioninamine:putrescine 3-aminopropyltransferase (EC 2.5.1.16), encoded by speE [P186_2577]. KEGG R01920.
- H(+) + 5'-S-methyl-5'-thioadenosine + spermine(4+) <-> spermidine(3+) + S-adenosylmethioninaminium in the intracellular. S-adenosylmethioninamine:spermidine 3-aminopropyltransferase (EC 2.5.1.16, 2.5.1.22), encoded by speE [P186_2577]. KEGG R02869.
- H2O + agmatinium(2+) <-> urea + putrescine in the intracellular. Agmatine amidinohydrolase (EC 3.5.3.11), encoded by P186_RS02485 [P186_0534] or P186_RS05475 [P186_1189]. KEGG R01157.
- 3 H(+) + carbamoyl phosphate(2-) + 2 ADP + phosphate <-> CO(2) + NH4(+) + H2O + 2 ATP in the intracellular. Carbon-dioxide:ammonia ligase (ADP-forming,carbamate-phosphorylating) (EC 6.3.4.16), encoded by P186_RS13345 [P186_2850]. KEGG R00149.
- H(+) + L-glutamine zwitterion + ADP + phosphate <-> NH4(+) + ATP + L-glutamate in the intracellular. L-Glutamate:ammonia ligase (ADP-forming) (EC 6.3.1.2), encoded by P186_RS08080 [P186_1728]. KEGG R00253.
- 2-oxoglutarate + N(2)-acetyl-L-ornithine zwitterion <-> 2-acetamido-5-oxopentanoate + L-glutamate in the intracellular. N2-Acetyl-L-ornithine:2-oxoglutarate aminotransferase (EC 2.6.1.11), encoded by P186_RS05080 [P186_1106]. KEGG R02283.
- H(+) + N-acetyl-L-gamma-glutamyl phosphate(3-) + NADPH <-> 2-acetamido-5-oxopentanoate + NADP(+) + phosphate in the intracellular. N-acetyl-L-glutamate-5-semialdehyde:NADP+ 5-oxidoreductase (phosphrylating) (EC 1.2.1.38), encoded by argC [P186_1636]. KEGG R03443.
- 2 H(+) + (S)-1-pyrroline-5-carboxylate + NADPH <-> L-proline + NADP(+) in the intracellular. L-Proline:NADP+ 5-oxidoreductase (EC 1.5.1.2), encoded by P186_RS00815 [P186_0178]. KEGG R01251.
- H(+) + H(+) + NADPH + 1-pyrroline-3-hydroxy-5-carboxylate <-> NADP(+) + trans-4-hydroxy-L-proline zwitterion in the intracellular. trans-4-Hydroxy-L-proline:NADP+ 5-oxidoreductase (EC 1.5.1.12, 1.5.1.2), encoded by P186_RS00815 [P186_0178]. KEGG R03293.
- H(+) + H(+) + NADH(2-) + 1-pyrroline-3-hydroxy-5-carboxylate <-> NAD(+) + trans-4-hydroxy-L-proline zwitterion in the intracellular. trans-4-Hydroxy-L-proline:NAD+ 5-oxidoreductase (EC 1.5.1.12, 1.5.1.2), encoded by P186_RS00815 [P186_0178]. KEGG R03291.
- H(+) + FADH2 + 1-pyrroline-3-hydroxy-5-carboxylate <-> trans-4-hydroxy-L-proline zwitterion + FAD in the intracellular. trans-4-Hydroxy-L-proline:(acceptor) oxidoreductase (EC 1.5.-.-, 1.5.1.12, 1.5.99.8), encoded by P186_RS00815 [P186_0178]. KEGG R03295.
- H(+) + H(+) + NADH(2-) + (S)-1-pyrroline-5-carboxylate <-> L-proline + NAD(+) in the intracellular. L-Proline:NAD+ 5-oxidoreductase (EC 1.5.1.2, 1.5.99.8), encoded by P186_RS00815 [P186_0178]. KEGG R01248.
- H2O + NAD(+) + L-glutamate <-> H(+) + NADH(2-) + NH4(+) + 2-oxoglutarate in the intracellular. L-glutamate:NAD+ oxidoreductase (deaminating) (EC 1.4.1.2, 1.4.1.3, 1.4.1.4), encoded by P186_RS00960 [P186_0208] or P186_RS02215 [P186_0478] or P186_RS07165 [P186_1533]. KEGG R00243.
- 2-oxoglutarate + 4-hydroxy-L-glutamate(1-) <-> L-glutamate + D-4-hydroxy-2-oxoglutarate in the intracellular. L-erythro-4-hydroxyglutamate:2-oxoglutarate aminotransferase (EC 2.6.1.1, 2.6.1.23), encoded by P186_RS00960 [P186_0208] or P186_RS02215 [P186_0478]. KEGG R05052.
- 4-hydroxy-L-glutamate(1-) + oxaloacetate <-> D-4-hydroxy-2-oxoglutarate + D-aspartate(1-) in the intracellular. D-Aspartate:2-oxoglutarate aminotransferase (EC 2.6.1.21), encoded by P186_RS00960 [P186_0208] or P186_RS02215 [P186_0478]. KEGG R05053.
- H2O + L-glutamine zwitterion <-> NH4(+) + L-glutamate in the intracellular. L-Glutamine amidohydrolase (EC 1.4.1.13, 1.4.7.1, 3.5.1.2, 3.5.1.38, 4.3.3.6, 6.3.5.4, 6.3.5.5), encoded by P186_RS08080 [P186_1728]. KEGG R00256.
- H2O + NADP(+) + L-glutamate <-> H(+) + NH4(+) + 2-oxoglutarate + NADPH in the intracellular. L-Glutamate:NADP+ oxidoreductase (deaminating) (EC 1.4.1.13, 1.4.1.2, 1.4.1.3, 1.4.1.4), encoded by P186_RS00960 [P186_0208] or P186_RS02215 [P186_0478] or P186_RS07165 [P186_1533]. KEGG R00248.
- H(+) + AH2 + (S)-1-pyrroline-5-carboxylate <-> L-proline + an oxidized electron acceptor in the intracellular. L-proline:(acceptor) oxidoreductase (EC 1.5.99.8), encoded by P186_RS00815 [P186_0178]. KEGG R01253.
- ATP + N-acetyl-L-glutamate(2-) <-> N-acetyl-L-gamma-glutamyl phosphate(3-) + ADP in the intracellular. ATP:N-acetyl-L-glutamate 5-phosphotransferase (EC 2.7.2.8), encoded by P186_RS07660 [P186_1635]. KEGG R02649.
- 2 H(+) + N-carbamoylsarcosinate + ADP + phosphate <-> N-methylhydantoin + 2 H2O + ATP in the intracellular. N-Methylimidazolidine-2,4-dione amidohydrolase (ATP-hydrolysing) (EC 3.5.2.14), encoded by P186_RS01195 [P186_0261] or P186_RS01200 [P186_0262]. KEGG R03187.
- creatinine + H2O <-> creatine zwitterion in the intracellular. Creatinine amidohydrolase (EC 3.5.2.10), encoded by P186_RS08320 [P186_1778]. KEGG R01884.